MapMan bin: Protein homeostasis > ubiquitin-proteasome system > ubiquitin-fold protein conjugation > ubiquitin conjugation (ubiquitylation) > ubiquitin-ligase E3 activities > RING-domain E3 ligase activities > RING-H2-class ligase activities > ubiquitin protein ligase (RFI2)
Species: Setaria italica
Database: MapMan bin assignment (PLAZA 5.0)
Identifier: 19.2.2.1.4.3.3.6
Parent bin: Protein homeostasis > ubiquitin-proteasome system > ubiquitin-fold protein conjugation > ubiquitin conjugation (ubiquitylation) > ubiquitin-ligase E3 activities > RING-domain E3 ligase activities > RING-H2-class ligase activities

Genes assigned to this bin (5):
- Seita.2G270200
- Seita.2G270300
- Seita.5G162500
- Seita.6G228800
- Seita.7G266900
